Triacylglycerol biosynthesis in Bradyrhizobium frederickii

Class: Glycerolipid metabolism. Proteins placed by automatic annotation (unreviewed entries).

Member: diacylglycerol O-acyltransferase (EC 2.3.1.20). Genes: E4K66_02630 (A0A4Y9LHM8)
  an acyl-CoA + a 1,2-diacyl-sn-glycerol = a triacyl-sn-glycerol + CoA [RHEA:10868]
